Carbohydrates and related molecules in Methylosarcina fibrata AML C10
Subsystem of EMBL GEMs Methylosarcina fibrata AML C10, a genome-scale metabolic model of Methylosarcina fibrata AML C10. It holds 7 reactions and 4 genes.
The model file names no subsystems; reactions are grouped by the subsystem or pathway that their identifiers have in BiGG, VMH, KEGG or MetaCyc, so a group may be only a fragment of its pathway.

1. Aldehyde dehydrogenase  propanal  NAD (ALDD3)
   H2O + NAD+ + Propanal -> 2 H+ + NADH + Propionate (n-C3:0)  (cytosol)
   Genes: WP_020563306.1

2. Aldehyde dehydrogenase  aminoacetaldehyde  NAD (ALDD31_1)
   H2O + NAD+ + Aminoacetaldehyde -> Glycine + H+ + NADH  (cytosol)
   Genes: WP_020563306.1

3. Aldehyde dehydrogenase  hexanal  NAD (ALDD6), EC 1.2.1.3, 1.2.1.36, 1.2.1.48
   H2O + NAD+ + Hexanal -> 2 H+ + Hexanoate (n-C6:0) + NADH  (cytosol)
   Genes: WP_020563306.1

4. Arabinose reductase (ARABRr), EC 1.1.1.2, 1.1.1.21
   L-Arabinose + H+ + NADPH <-> NADP+ + L Arabinitol  (cytosol)
   Genes: WP_020562603.1

5. Glyoxalate carboligase (GLXCBL), EC 4.1.1.47
   2 Glyoxylate + H+ -> CO2 + 2 Hydroxy 3 oxopropanoate  (cytosol)
   Genes: WP_020565375.1

6. 2 hydroxy 3 oxopropionate reductase  NAD (HOXPRx), EC 1.1.1, 1.1.1.60
   (R)-Glycerate + NAD+ <-> H+ + NADH + 2 Hydroxy 3 oxopropanoate  (cytosol)
   Genes: WP_020561960.1

7. Methyl cis aconitase (MCA)
   2-Methylcitrate <-> Methylisocitrate  (cytosol)